L-histidine degradation into L-glutamate in Priestia megaterium NBRC 15308 = ATCC 14581

Class: Amino-acid degradation. Proteins placed by automatic annotation (unreviewed entries).

Sub-pathway: N-formimidoyl-L-glutamate from L-histidine
Step 1 of 3: histidine ammonia-lyase (EC 4.3.1.3). Genes: hutH (BG04_3889, A0A0B6AVK9)
  L-histidine = trans-urocanate + NH4(+) [RHEA:21232]
Step 2 of 3: urocanate hydratase (EC 4.2.1.49). Genes: hutU (BG04_3890, A0A0B6ADB8)
  4-imidazolone-5-propanoate = trans-urocanate + H2O [RHEA:13101]
Step 3 of 3: imidazolonepropionase (EC 3.5.2.7). Genes: hutI (BG04_3891, A0A0B6AFB6), hutI (BG04_54, A0A0B6ANG9)
  4-imidazolone-5-propanoate + H2O = N-formimidoyl-L-glutamate [RHEA:23660]
